A KEGG organism pathway
Organism: Pseudomonas wenzhouensis (Prokaryotes > Bacteria > other Gammaproteobacteria > Pseudomonas)
Projected from a reference pathway through KEGG orthologs, so not all of it need apply to this organism.

Interactions and regulation (reference wiring, genes placed by orthology):
Key: -> activation, -| inhibition, => induced expression, =| repressed expression, --- binding, -+- dissociation, ..> indirect effect, -/- lost interaction, ... state change.
C18G peptide -> J7655_07660 [phoQ]
J7655_07660 [phoQ] -> J7655_07655 [phoP]
J7655_08405 [cpxR] => J7655_03175 [amiABC]; J7655_10320 [ldtA_B_C_E]; J7655_14340 [degP]; J7655_01300 [dsbA]; J7655_06160 [PPIA]
J7655_05755 [acrA]/J7655_09405 [acrA]/J7655_19045 [acrA] --- J7655_05750 [acrB]/J7655_09410 [acrB]/J7655_19050 [acrB]
the complex of J7655_05755 [acrA]/J7655_09405 [acrA]/J7655_19045 [acrA] + J7655_05750 [acrB]/J7655_09410 [acrB]/J7655_19050 [acrB] --- J7655_03065 [tolC]
lpxA -> KDO2-lipid A

Genes:
J7655_07660: ATP-binding protein [K07637; EC 2.7.13.3]
J7655_07655: response regulator transcription factor [K07660]
J7655_08405: response regulator transcription factor [K07662]
J7655_03175: N-acetylmuramoyl-L-alanine amidase [K01448; EC 3.5.1.28]
J7655_10320: L,D-transpeptidase family protein [K19236]
J7655_14340: DegQ family serine endoprotease [K04771; EC 3.4.21.107]
J7655_01300: thiol:disulfide interchange protein DsbA/DsbL [K03673; EC 1.8.4.15]
J7655_06160: peptidylprolyl isomerase [K03767; EC 5.2.1.8]
J7655_05755: efflux RND transporter periplasmic adaptor subunit [K03585]
J7655_09405: efflux RND transporter periplasmic adaptor subunit [K03585]
J7655_19045: efflux RND transporter periplasmic adaptor subunit [K03585]
J7655_05750: multidrug efflux RND transporter permease subunit [K18138]
J7655_09410: efflux RND transporter permease subunit [K18138]
J7655_19050: efflux RND transporter permease subunit [K18138]
J7655_03065: TolC family outer membrane protein [K12340]
lpxA (J7655_07340): acyl-ACP--UDP-N-acetylglucosamine O-acyltransferase [K00677; EC 2.3.1.129]
mprF (J7655_00475): bifunctional lysylphosphatidylglycerol flippase/synthetase MprF [K14205; EC 2.3.2.3]

This pathway is Cationic antimicrobial peptide (CAMP) resistance - Pseudomonas wenzhouensis.
KEGG pathway pwz01503
Class: Human Diseases > Drug resistance: antimicrobial
